YIPF2: predicted functional interactions
Reactome functional interaction network. Organism: Homo sapiens.

- YIPF2 has a predicted functional interaction (classifier score) with TVP23B (0.89).